A KEGG organism pathway
Organism: Pteropus vampyrus (large flying fox) (Eukaryotes > Animals > Mammals > Chiroptera)
Projected from a reference pathway through KEGG orthologs, so not all of it need apply to this organism.

Interactions and regulation (reference wiring, genes placed by orthology)
  Key: -> activation, -| inhibition, => induced expression, =| repressed expression, --- binding, -+- dissociation, ..> indirect effect, -/- lost interaction, ... state change.
  Triiodothyronine -| PRKAA2 group (PRKAA2, PRKAA1, PRKAB1, PRKAB2, PRKAG3, PRKAG1, PRKAG2) (indirect effect)
  PRKAA2 group -| L-Noradrenaline (indirect effect)
  L-Noradrenaline -> ADRB3
  ADRB3 -> 105296083 [GNAS]
  105296083 [GNAS] -> ADCY2 group (ADCY2, ADCY3, ADCY4, ADCY5, ADCY6, ADCY7, ADCY8, ADCY9, ADCY10, 105308299 [ADCY1], 105288555 [ADCY10])
  ADCY2 group -> 3',5'-Cyclic AMP
  3',5'-Cyclic AMP -> PRKACB/PRKACA
  PRKACB/PRKACA -> PLIN1; LIPE; CREB1 group (CREB1, CREB3L1, CREB3L2, CREB3L4, CREB3, CREB3L3, 105293217 [CREB5]); KDM3B/KDM3A; MAP3K5 (phosphorylation)
  MAP3K5 -> MAP2K3 (phosphorylation)
  MAP2K3 -> MAPK14/MAPK13/105308283 [P38] (phosphorylation)
  MAPK14/MAPK13/105308283 [P38] -> PPARGC1A; ATF2 (phosphorylation)
  PPARGC1A => UCP1
  ATF2 => PPARGC1A; FGF21; UCP1
  KDM3B/KDM3A --- SMARCA2 group (SMARCA2, SMARCA4, SMARCB1, SMARCC1, SMARCC2, SMARCD1, SMARCD2, SMARCD3, SMARCE1, ACTB, ACTG1, ACTL6A, ACTL6B, ARID1A, ARID1B, DPF3, DPF1); PPARG
  KDM3B/KDM3A => UCP1
  SMARCA2 group --- PPARG
  CREB1 group => UCP1
  PLIN1 ..> LIPE
  Anandamide -> CNR1
  CNR1 -| ADCY2 group
  2-Arachidonoylglycerol -> CNR1
  PRDM16 --- KDM1A
  Nicotine -| PRKAA2 group (indirect effect)
  Estradiol-17beta -| PRKAA2 group (indirect effect)
  GCG -| PRKAA2 group (indirect effect)
  105311245 [BMP8] -| PRKAA2 group (indirect effect)
  Fatty acid -> UCP1
  FGF21 -> FGFR1
  FGFR1 -> FRS2
  FRS2 -> GRB2
  GRB2 -> SOS1/SOS2
  SOS1/SOS2 -> HRAS/KRAS/NRAS
  HRAS/KRAS/NRAS -> RPS6KA1 group (RPS6KA1, RPS6KA6, RPS6KA3, 105307369 [RPS6KA]) (indirect effect)
  RPS6KA1 group -| TSC1/TSC2 (phosphorylation)
  TSC1/TSC2 -| RHEB
  RHEB -> RPTOR; MTOR; MLST8
  MTOR --- MLST8
  MTOR -> RPS6KB1/RPS6KB2 (phosphorylation)
  RPS6KB1/RPS6KB2 -> RPS6 (phosphorylation)
  RPS6 => UCP1; FGF21
  RPTOR --- MTOR
  KLB --- FGFR1
  NPR1 -> 3',5'-Cyclic GMP
  3',5'-Cyclic GMP -> PRKG1/PRKG2
  PRKG1/PRKG2 -> PLIN1; LIPE; MAPK14/MAPK13/105308283 [P38] (phosphorylation)
  AKT1S1 -| RPTOR; MTOR

Genes
  ATP5ME (105288522): LOW QUALITY PROTEIN: ATP synthase subunit e, mitochondrial [K02129]
  105288555: adenylate cyclase type 10-like [K11265; EC 4.6.1.1]
  NDUFAF1 (105288658): complex I intermediate-associated protein 30, mitochondrial isoform X1 [K18159]
  ADCY5 (105288850): adenylate cyclase type 5 [K08045; EC 4.6.1.1]
  PRKACB (105289063): cAMP-dependent protein kinase catalytic subunit beta isoform X1 [K04345; EC 2.7.11.11]
  PRKAB1 (105289266): 5'-AMP-activated protein kinase subunit beta-1 [K07199]
  105289274: cytochrome c oxidase subunit 6a [K02266]
  SMARCB1 (105289337): SWI/SNF-related matrix-associated actin-dependent regulator of chromatin subfamily B member 1 isoform X1 [K11648]
  MAP3K5 (105289473): mitogen-activated protein kinase kinase kinase 5 [K04426; EC 2.7.11.25]
  105289653: LOW QUALITY PROTEIN: cytochrome c oxidase assembly protein COX19 [K18183]
  ADCY3 (105289813): adenylate cyclase type 3 [K08043; EC 4.6.1.1]
  NDUFS3 (105290042): NADH dehydrogenase [ubiquinone] iron-sulfur protein 3, mitochondrial isoform X1 [K03936; EC 7.1.1.2]
  CREB3L1 (105290070): cyclic AMP-responsive element-binding protein 3-like protein 1 isoform X1 [K09048]
  NDUFA5 (105290165): NADH dehydrogenase [ubiquinone] 1 alpha subcomplex subunit 5 isoform X2 [K03949]
  ATP5MC3 (105290188): ATP synthase F(0) complex subunit C3, mitochondrial [K02128]
  ATF2 (105290195): cyclic AMP-dependent transcription factor ATF-2 [K04450]
  KDM1A (105290441): lysine-specific histone demethylase 1A isoform X1 [K11450; EC 1.14.99.66]
  RPS6KA1 (105290495): ribosomal protein S6 kinase alpha-1 isoform X1 [K04373; EC 2.7.11.1]
  ARID1A (105290496): AT-rich interactive domain-containing protein 1A isoform X1 [K11653]
  ATP5PF (105290810): ATP synthase-coupling factor 6, mitochondrial [K02131]
  ACSL3 (105291020): long-chain-fatty-acid--CoA ligase 3 isoform X1 [K01897; EC 6.2.1.3]
  GCG (105291023): glucagon isoform X1 [K05259]
  PRKAG3 (105291053): 5'-AMP-activated protein kinase subunit gamma-3 isoform X2 [K07200]
  105291280: protoheme IX farnesyltransferase, mitochondrial isoform X1 [K02257; EC 2.5.1.141]
  ACSL5 (105291484): long-chain-fatty-acid--CoA ligase 5 isoform X1 [K01897; EC 6.2.1.3]
  NDUFB2 (105291606): NADH dehydrogenase [ubiquinone] 1 beta subcomplex subunit 2, mitochondrial [K03958]
  CREB3L2 (105291624): cyclic AMP-responsive element-binding protein 3-like protein 2 [K09048]
  ATP5F1C (105291714): ATP synthase subunit gamma, mitochondrial [K02136]
  ADCY7 (105292087): adenylate cyclase type 7 isoform X1 [K08047; EC 4.6.1.1]
  105292334: mitochondrial inner membrane protein COX18 isoform X1 [K17797]
  PRKG2 (105292433): cGMP-dependent protein kinase 2 [K19477; EC 2.7.11.12]
  NDUFAF4 (105292505): NADH dehydrogenase [ubiquinone] 1 alpha subcomplex assembly factor 4 [K18161]
  NDUFB9 (105292546): NADH dehydrogenase [ubiquinone] 1 beta subcomplex subunit 9 isoform X1 [K03965]
  NDUFA8 (105292672): NADH dehydrogenase [ubiquinone] 1 alpha subcomplex subunit 8 [K03952]
  RPS6KA6 (105292768): ribosomal protein S6 kinase alpha-6 [K04373; EC 2.7.11.1]
  ATP5F1A (105292810): ATP synthase subunit alpha, mitochondrial [K02132]
  COX7A2L (105292938): cytochrome c oxidase subunit 7a [K02270]
  SOS1 (105292949): son of sevenless homolog 1 isoform X1 [K03099]
  NDUFAF7 (105292962): protein arginine methyltransferase NDUFAF7, mitochondrial isoform X1 [K18164]
  PRKG1 (105293145): cGMP-dependent protein kinase 1 [K07376; EC 2.7.11.12]
  105293217: cyclic AMP-responsive element-binding protein 5 [K09047]
  NDUFA9 (105293278): NADH dehydrogenase [ubiquinone] 1 alpha subcomplex subunit 9, mitochondrial [K03953]
  ATP5PD (105293340): ATP synthase subunit d, mitochondrial [K02138]
  GRB2 (105293353): growth factor receptor-bound protein 2 isoform X1 [K04364]
  ACSL6 (105293538): long-chain-fatty-acid--CoA ligase 6 isoform X1 [K01897; EC 6.2.1.3]
  KDM3B (105293619): lysine-specific demethylase 3B [K15601; EC 1.14.11.65]
  ARID1B (105293856): AT-rich interactive domain-containing protein 1B [K11653]
  KLB (105293861): beta-klotho isoform X1 [K22404]
  105293916: cytochrome c oxidase subunit 7b [K02271]
  RPS6KA3 (105294032): ribosomal protein S6 kinase alpha-3 isoform X3 [K04373; EC 2.7.11.1]
  KRAS (105294059): GTPase KRas isoform X2 [K07827]
  COXFA4 (105294061): cytochrome c oxidase subunit NDUFA4 [K03948]
  SDHB (105294330): succinate dehydrogenase [ubiquinone] iron-sulfur subunit, mitochondrial [K00235; EC 1.3.5.1]
  NPPA (105294426): natriuretic peptides A [K12334]
  MTOR (105294429): serine/threonine-protein kinase mTOR [K07203; EC 2.7.11.1]
  ACTB (105294565): actin, cytoplasmic 1 isoform X1 [K05692]
  ACSL1 (105294706): long-chain-fatty-acid--CoA ligase 1 [K01897; EC 6.2.1.3]
  105294928: cytochrome c oxidase subunit 7b [K02271]
  105295382: cytochrome c oxidase assembly protein COX11, mitochondrial isoform X1 [K02258]
  PPARGC1A (105295511): peroxisome proliferator-activated receptor gamma coactivator 1-alpha isoform X1 [K07202]
  RPS6 (105295596): 40S ribosomal protein S6 [K02991]
  SDHD (105295633): succinate dehydrogenase [ubiquinone] cytochrome b small subunit, mitochondrial isoform X1 [K00237]
  ATP5PO (105295843): ATP synthase subunit O, mitochondrial [K02137]
  NDUFA12 (105295986): NADH dehydrogenase [ubiquinone] 1 alpha subcomplex subunit 12 [K11352]
  105296083: neuroendocrine secretory protein 55-like [K04632]
  ATP5F1E (105296096): ATP synthase subunit epsilon, mitochondrial [K02135]
  NDUFV2 (105296192): NADH dehydrogenase [ubiquinone] flavoprotein 2, mitochondrial [K03943; EC 7.1.1.2]
  CREB3L4 (105296460): cyclic AMP-responsive element-binding protein 3-like protein 4 [K09048]
  NRAS (105296550): GTPase NRas isoform X1 [K07828]
  NDUFA13 (105296558): NADH dehydrogenase [ubiquinone] 1 alpha subcomplex subunit 13 isoform X2 [K11353]
  ATP5PB (105296904): ATP synthase F(0) complex subunit B1, mitochondrial [K02127]
  CNR1 (105296985): cannabinoid receptor 1 isoform X1 [K04277]
  105297147: ubiquinol-cytochrome c reductase subunit 6 [K00416]
  ADCY6 (105297518): adenylate cyclase type 6 isoform X1 [K08046; EC 4.6.1.1]
  PRKAG1 (105297531): 5'-AMP-activated protein kinase subunit gamma-1 isoform X3 [K07200]
  SMARCD1 (105297557): SWI/SNF-related matrix-associated actin-dependent regulator of chromatin subfamily D member 1 [K11650]
  105297560: cytochrome c oxidase assembly protein COX14 [K18181]
  105297603: NADH dehydrogenase (ubiquinone) 1 subunit C2 [K03968]
  SMARCD2 (105297723): SWI/SNF-related matrix-associated actin-dependent regulator of chromatin subfamily D member 2 [K11650]
  PRKAB2 (105297801): 5'-AMP-activated protein kinase subunit beta-2 [K07199]
  105297836: cytochrome c oxidase subunit 8 [K02273]
  NDUFA6 (105298025): NADH dehydrogenase [ubiquinone] 1 alpha subcomplex subunit 6 [K03950]
  NDUFB3 (105298131): NADH dehydrogenase [ubiquinone] 1 beta subcomplex subunit 3 isoform X1 [K03959]
  CREB1 (105298404): cyclic AMP-responsive element-binding protein 1 isoform X1 [K05870]
  NDUFS1 (105298415): NADH-ubiquinone oxidoreductase 75 kDa subunit, mitochondrial [K03934; EC 7.1.1.2]
  KDM3A (105298533): LOW QUALITY PROTEIN: lysine-specific demethylase 3A [K15601; EC 1.14.11.65]
  TSC1 (105298655): hamartin isoform X1 [K07206]
  105298695: cytochrome c oxidase protein 20 homolog [K18184]
  105298839: cytochrome c oxidase subunit 4 [K02263]
  NDUFAF5 (105298877): arginine-hydroxylase NDUFAF5, mitochondrial isoform X1 [K18162; EC 2.1.1.-]
  CPT2 (105298970): carnitine O-palmitoyltransferase 2, mitochondrial isoform X2 [K08766; EC 2.3.1.21]
  105298977: cytochrome c oxidase assembly factor 7 [K18180]
  PRKAA2 (105298997): 5'-AMP-activated protein kinase catalytic subunit alpha-2 isoform X1 [K07198; EC 2.7.11.31]
  PPARG (105299024): peroxisome proliferator-activated receptor gamma isoform X1 [K08530]
  PRKAA1 (105299096): 5'-AMP-activated protein kinase catalytic subunit alpha-1 [K07198; EC 2.7.11.31]
  PRDM16 (105299204): PR domain zinc finger protein 16 [K22410; EC 2.1.1.367]
  DPF3 (105299260): zinc finger protein DPF3 [K22198]
  ADCY2 (105299581): adenylate cyclase type 2 [K08042; EC 4.6.1.1]
  ACTL6B (105299739): actin-like protein 6B [K11652]
  ADRB3 (105300178): beta-3 adrenergic receptor [K04143]
  DPF1 (105300197): zinc finger protein neuro-d4 isoform X3 [K22198]
  FGFR1 (105300315): fibroblast growth factor receptor 1 isoform X1 [K04362; EC 2.7.10.1]
  105300317: cytochrome c oxidase assembly factor 1 homolog [K18173]
  NDUFAF6 (105300590): NADH dehydrogenase (ubiquinone) complex I, assembly factor 6 isoform X1 [K18163]
  105300597: ubiquinol-cytochrome c reductase subunit 7 [K00417]
  NDUFB1 (105300789): NADH dehydrogenase [ubiquinone] 1 beta subcomplex subunit 1 isoform X2 [K03957]
  NDUFB4 (105300868): NADH dehydrogenase [ubiquinone] 1 beta subcomplex subunit 4 [K03960]
  105300922: ubiquinol-cytochrome c reductase subunit 9 [K00419]
  MAPK14 (105301035): mitogen-activated protein kinase 14 isoform X1 [K04441; EC 2.7.11.24]
  MAPK13 (105301036): mitogen-activated protein kinase 13 [K04441; EC 2.7.11.24]
  NDUFA11 (105301070): NADH dehydrogenase [ubiquinone] 1 alpha subcomplex subunit 11 [K03956]
  ACTG1 (105301152): actin, cytoplasmic 2 [K05692]
  NDUFAF8 (105301154): NADH dehydrogenase [ubiquinone] 1 alpha subcomplex assembly factor 8 [K24726]
  RPTOR (105301186): regulatory-associated protein of mTOR [K07204]
  105301194: cytochrome b-c1 complex subunit Rieske, mitochondrial [K00411; EC 7.1.1.8]
  ADCY8 (105301250): adenylate cyclase type 8 [K08048; EC 4.6.1.1]
  NDUFS6 (105301308): NADH dehydrogenase [ubiquinone] iron-sulfur protein 6, mitochondrial [K03939]
  SDHA (105301309): succinate dehydrogenase [ubiquinone] flavoprotein subunit, mitochondrial [K00234; EC 1.3.5.1]
  105301347: cytochrome c oxidase assembly factor 6 homolog [K18179]
  FRS2 (105301406): fibroblast growth factor receptor substrate 2 [K12461]
  ADCY10 (105301508): adenylate cyclase type 10 [K11265; EC 4.6.1.1]
  UCP1 (105301572): mitochondrial brown fat uncoupling protein 1 [K08769]
  ACSL4 (105301586): long-chain-fatty-acid--CoA ligase 4 isoform X1 [K01897; EC 6.2.1.3]
  105301613: cytochrome c oxidase copper chaperone [K02260]
  NDUFAB1 (105301667): acyl carrier protein, mitochondrial [K03955]
  AKT1S1 (105301726): proline-rich AKT1 substrate 1 isoform X2 [K16184]
  105301787: carnitine O-palmitoyltransferase 1, brain isoform [K19524; EC 2.3.1.21]
  FGF21 (105301799): fibroblast growth factor 21 [K22429]
  105301970: ubiquinol-cytochrome c reductase cytochrome c1 subunit [K00413]
  RPS6KB1 (105302100): ribosomal protein S6 kinase beta-1 isoform X1 [K04688; EC 2.7.11.1]
  105302219: ubiquinol-cytochrome c reductase subunit 10 [K00420]
  NDUFS7 (105302238): NADH dehydrogenase [ubiquinone] iron-sulfur protein 7, mitochondrial isoform X2 [K03940; EC 7.1.1.2]
  SLC25A29 (105302295): mitochondrial basic amino acids transporter [K15109]
  SLC25A20 (105302368): mitochondrial carnitine/acylcarnitine carrier protein [K15109]
  NDUFAF3 (105302372): NADH dehydrogenase [ubiquinone] 1 alpha subcomplex assembly factor 3 [K09008]
  SMARCC1 (105302407): SWI/SNF complex subunit SMARCC1 [K11649]
  105302414: ubiquinol-cytochrome c reductase core subunit 1 [K00414]
  COXFA4L2 (105302549): NADH dehydrogenase [ubiquinone] 1 alpha subcomplex subunit 4-like 2 isoform X2 [K03948]
  ATP5F1B (105302566): ATP synthase subunit beta, mitochondrial [K02133; EC 7.1.2.2]
  SMARCC2 (105302586): SWI/SNF complex subunit SMARCC2 isoform X1 [K11649]
  ATP5MC2 (105302646): ATP synthase F(0) complex subunit C2, mitochondrial [K02128]
  MGLL (105302819): monoglyceride lipase isoform X1 [K01054; EC 3.1.1.23]
  105302898: cytochrome c oxidase subunit 6c [K02268]
  ADCY9 (105303095): adenylate cyclase type 9 [K08049; EC 4.6.1.1]
  NDUFB10 (105303324): NADH dehydrogenase [ubiquinone] 1 beta subcomplex subunit 10 isoform X1 [K03966]
  TSC2 (105303335): LOW QUALITY PROTEIN: tuberin [K07207]
  MLST8 (105303344): target of rapamycin complex subunit LST8 isoform X1 [K08266]
  NDUFS2 (105303396): NADH dehydrogenase [ubiquinone] iron-sulfur protein 2, mitochondrial [K03935; EC 7.1.1.2]
  SDHC (105303403): succinate dehydrogenase cytochrome b560 subunit, mitochondrial [K00236]
  NDUFAF2 (105303625): NADH dehydrogenase [ubiquinone] 1 alpha subcomplex assembly factor 2 [K18160]
  105303638: cytochrome c oxidase assembly factor 4 homolog, mitochondrial isoform X2 [K18177]
  SMARCD3 (105303760): SWI/SNF-related matrix-associated actin-dependent regulator of chromatin subfamily D member 3 isoform X3 [K11650]
  RHEB (105303777): GTP-binding protein Rheb [K07208]
  PRKAG2 (105303778): 5'-AMP-activated protein kinase subunit gamma-2 isoform X1 [K07200]
  105303918: cytochrome c oxidase subunit 7c [K02272]
  MAP2K3 (105304165): dual specificity mitogen-activated protein kinase kinase 3 [K04432; EC 2.7.12.2]
  105304499: cytochrome c oxidase subunit 6a [K02266]
  COX15 (105304613): cytochrome c oxidase assembly protein COX15 homolog isoform X1 [K02259; EC 1.17.99.9]
  NDUFB8 (105304627): NADH dehydrogenase [ubiquinone] 1 beta subcomplex subunit 8, mitochondrial [K03964]
  SMARCA2 (105304821): probable global transcription activator SNF2L2 isoform X1 [K11647; EC 5.6.2.-]
  105304910: cytochrome c oxidase subunit 6b [K02267]
  PLIN1 (105305186): perilipin-1 [K08768]
  NDUFA10 (105305214): NADH dehydrogenase [ubiquinone] 1 alpha subcomplex subunit 10, mitochondrial [K03954]
  NDUFV3 (105305394): NADH dehydrogenase [ubiquinone] flavoprotein 3, mitochondrial [K03944]
  NDUFB11 (105305449): NADH dehydrogenase [ubiquinone] 1 beta subcomplex subunit 11, mitochondrial [K11351]
  105305502: cytochrome c oxidase subunit 4 [K02263]
  NDUFA1 (105305558): NADH dehydrogenase [ubiquinone] 1 alpha subcomplex subunit 1 [K03945]
  SMARCA4 (105305662): transcription activator BRG1 [K11647; EC 5.6.2.-]
  NDUFS4 (105305799): NADH dehydrogenase [ubiquinone] iron-sulfur protein 4, mitochondrial isoform X2 [K03937]
  HRAS (105305933): GTPase HRas isoform X1 [K02833]
  PNPLA2 (105305945): patatin-like phospholipase domain-containing protein 2 [K16816; EC 3.1.1.3]
  105306053: ubiquinol-cytochrome c reductase core subunit 2 [K00415]
  NPR1 (105306167): atrial natriuretic peptide receptor 1 [K12323; EC 4.6.1.2]
  105306271: cytochrome c oxidase assembly factor 3 homolog, mitochondrial [K18175]
  NDUFS5 (105306380): NADH dehydrogenase [ubiquinone] iron-sulfur protein 5 [K03938]
  NDUFB6 (105306407): NADH dehydrogenase [ubiquinone] 1 beta subcomplex subunit 6 isoform X1 [K03962]
  CREB3 (105306466): cyclic AMP-responsive element-binding protein 3 isoform X1 [K09048]
  RPS6KB2 (105306550): ribosomal protein S6 kinase beta-2 isoform X1 [K04688; EC 2.7.11.1]
  NDUFV1 (105306559): NADH dehydrogenase [ubiquinone] flavoprotein 1, mitochondrial isoform X1 [K03942; EC 7.1.1.2]
  NDUFS8 (105306564): NADH dehydrogenase [ubiquinone] iron-sulfur protein 8, mitochondrial isoform X1 [K03941; EC 7.1.1.2]
  105306643: cytochrome c oxidase subunit 6b [K02267]
  CREB3L3 (105306745): cyclic AMP-responsive element-binding protein 3-like protein 3 [K09048]
  SIRT6 (105306746): NAD-dependent protein deacetylase sirtuin-6 [K11416; EC 2.3.1.286]
  105306778: cytochrome c oxidase assembly factor 5 [K18178]
  105306783: cytochrome c oxidase subunit 5b [K02265]
  105306845: cytochrome c oxidase subunit 5a [K02264]
  NDUFA2 (105306976): NADH dehydrogenase [ubiquinone] 1 alpha subcomplex subunit 2 [K03946]
  ATP5MC1 (105307242): ATP synthase F(0) complex subunit C1, mitochondrial [K02128]
  LIPE (105307364): hormone-sensitive lipase [K07188; EC 3.1.1.79]
  105307369: ribosomal protein S6 kinase alpha-2-like [K04373; EC 2.7.11.1]
  NDUFB5 (105307507): NADH dehydrogenase [ubiquinone] 1 beta subcomplex subunit 5, mitochondrial [K03961]
  SMARCE1 (105307528): SWI/SNF-related matrix-associated actin-dependent regulator of chromatin subfamily E member 1 isoform X3 [K11651]
  NDUFA7 (105307710): NADH dehydrogenase [ubiquinone] 1 alpha subcomplex subunit 7 [K03951]
  105307875: cytochrome c oxidase subunit 7a [K02270]
  ACTL6A (105307876): actin-like protein 6A [K11340]
  105307890: cytochrome c oxidase subunit 7a [K02270]
  CPT1B (105308270): carnitine O-palmitoyltransferase 1, muscle isoform isoform X1 [K19523; EC 2.3.1.21]
  105308283: mitogen-activated protein kinase 11 isoform X2 [K04441; EC 2.7.11.24]
  105308299: adenylate cyclase type 1-like [K08041; EC 4.6.1.1]
  PRKACA (105308501): cAMP-dependent protein kinase catalytic subunit alpha [K04345; EC 2.7.11.11]
  NDUFB7 (105308512): NADH dehydrogenase [ubiquinone] 1 beta subcomplex subunit 7 [K03963]
  CPT1A (105308785): carnitine O-palmitoyltransferase 1, liver isoform [K08765; EC 2.3.1.21]
  105308883: cytochrome c oxidase subunit 7b [K02271]
  ADCY4 (105309400): adenylate cyclase type 4 [K08044; EC 4.6.1.1]
  ATP5MF (105309436): ATP synthase subunit f, mitochondrial [K02130]
  NDUFA3 (105309466): NADH dehydrogenase [ubiquinone] 1 alpha subcomplex subunit 3 [K03947]
  SOS2 (105309535): son of sevenless homolog 2 [K03099]
  105310078: cytochrome c oxidase assembly protein COX16 homolog, mitochondrial [K18182]
  ATP5MG (105310195): ATP synthase subunit g, mitochondrial [K02140]
  105311019: ubiquinol-cytochrome c reductase subunit 8 [K00418]
  105311066: NADH dehydrogenase (ubiquinone) 1 alpha subcomplex subunit 10 [K03954]
  105311245: bone morphogenetic protein 8 [K16622]
  111734519: NADH dehydrogenase (ubiquinone) Fe-S protein 6 [K03939]
  NPPB (111742104): natriuretic peptides B isoform X1 [K12335]
  111742157: NADH dehydrogenase (ubiquinone) flavoprotein 3 [K03944]

Compounds on the reference map, across all species
ATP; NADH; ADP; CoA; Acetyl-CoA; Acyl-CoA; H+; Glycerol; Fatty acid; Diacylglycerol; L-Carnitine; Triacylglycerol; L-Noradrenaline; 3',5'-Cyclic AMP; Nicotine; 3',5'-Cyclic GMP; Estradiol-17beta; FADH2; 1-Acylglycerol; O-Acylcarnitine; Triiodothyronine; Anandamide; 2-Arachidonoylglycerol

The pathway described above: Thermogenesis - Pteropus vampyrus (large flying fox)
KEGG pathway pvp04714
Class: Organismal Systems > Environmental adaptation

Thermogenesis is essential for warm-blooded animals, ensuring normal cellular and physiological function under conditions of environmental challenge. Thermogenesis in brown and beige adipose tissue is mainly controlled by norepinephrine, which is released from sympathetic nervous system in response to cold or dietary stimuli. The mitochondrial uncoupling protein 1 (UCP1) is responsible for the process whereby chemical energy is converted into heat in these adipocytes. Activation of these adipocytes leads to an increase in calorie consumption and is expected to improve overweight conditions, providing a potential strategy for treating obesity and its related metabolic disorders.

Related pathways
  Citrate cycle (TCA cycle); Oxidative phosphorylation; MAPK signaling pathway; cGMP-PKG signaling pathway; cAMP signaling pathway; mTOR signaling pathway; Regulation of lipolysis in adipocytes
